MapMan bin: RNA biosynthesis > RNA polymerase II-dependent transcription > transcription elongation > PAF1C transcription initiation and elongation complex
Species: Sorghum bicolor
Database: MapMan bin assignment (PLAZA 5.0)
Identifier: 15.3.5.1
Parent bin: RNA biosynthesis > RNA polymerase II-dependent transcription > transcription elongation
Child terms with annotated genes: RNA biosynthesis > RNA polymerase II-dependent transcription > transcription elongation > PAF1C transcription initiation and elongation complex > component ELF7/PAF1 (1); RNA biosynthesis > RNA polymerase II-dependent transcription > transcription elongation > PAF1C transcription initiation and elongation complex > component VIP4/LEO1 (1); RNA biosynthesis > RNA polymerase II-dependent transcription > transcription elongation > PAF1C transcription initiation and elongation complex > component VIP5/RTF1 (1); RNA biosynthesis > RNA polymerase II-dependent transcription > transcription elongation > PAF1C transcription initiation and elongation complex > component VIP6/CTR9 (1); RNA biosynthesis > RNA polymerase II-dependent transcription > transcription elongation > PAF1C transcription initiation and elongation complex > component CDC73/PHP (1); RNA biosynthesis > RNA polymerase II-dependent transcription > transcription elongation > PAF1C transcription initiation and elongation complex > component VIP3/SKI8 (1)

RNA biosynthesis > RNA polymerase II-dependent transcription > transcription elongation > PAF1C transcription initiation and elongation complex > component ELF7/PAF1 (1):
LOC8069621

RNA biosynthesis > RNA polymerase II-dependent transcription > transcription elongation > PAF1C transcription initiation and elongation complex > component VIP4/LEO1 (1):
LOC8054529

RNA biosynthesis > RNA polymerase II-dependent transcription > transcription elongation > PAF1C transcription initiation and elongation complex > component VIP5/RTF1 (1):
- LOC8067239 (protein RTF1 homolog)

RNA biosynthesis > RNA polymerase II-dependent transcription > transcription elongation > PAF1C transcription initiation and elongation complex > component VIP6/CTR9 (1):
- LOC8060410 (protein CTR9 homolog)

RNA biosynthesis > RNA polymerase II-dependent transcription > transcription elongation > PAF1C transcription initiation and elongation complex > component CDC73/PHP (1):
- LOC8056753 (protein CDC73 homolog)

RNA biosynthesis > RNA polymerase II-dependent transcription > transcription elongation > PAF1C transcription initiation and elongation complex > component VIP3/SKI8 (1):
- LOC8070186 (WD repeat-containing protein VIP3)
